Glycolysis in Leucobacter aridicollis

Class: Carbohydrate degradation. Proteins placed by automatic annotation (unreviewed entries).

Sub-pathway: D-glyceraldehyde 3-phosphate and glycerone phosphate from D-glucose
Step 2 of 4: glucose-6-phosphate isomerase (EC 5.3.1.9). Genes: pgi (BJ960_001526, A0A852QWJ5)
  alpha-D-glucose 6-phosphate = beta-D-fructose 6-phosphate [RHEA:11816]
Step 3 of 4: 6-phosphofructokinase (EC 2.7.1.11). Genes: pfkA (BJ960_000390, A0A852QZD3)
  beta-D-fructose 6-phosphate + ATP = beta-D-fructose 1,6-bisphosphate + ADP + H(+) [RHEA:16109]
Step 4 of 4: fructose-bisphosphate aldolase (EC 4.1.2.13). Genes: BJ960_000790 (A0A852R0C8)
  beta-D-fructose 1,6-bisphosphate = D-glyceraldehyde 3-phosphate + dihydroxyacetone phosphate [RHEA:14729]

Sub-pathway: D-glyceraldehyde 3-phosphate from glycerone phosphate
Step 1 of 1: triose-phosphate isomerase (EC 5.3.1.1). Genes: tpiA (BJ960_001530, A0A852R272)
  D-glyceraldehyde 3-phosphate = dihydroxyacetone phosphate [RHEA:18585]

Sub-pathway: pyruvate from D-glyceraldehyde 3-phosphate
Step 2 of 5: phosphoglycerate kinase (EC 2.7.2.3). Genes: pgk (BJ960_001531, A0A852R739)
  (2R)-3-phosphoglycerate + ATP = (2R)-3-phospho-glyceroyl phosphate + ADP [RHEA:14801]
Step 3 of 5: phosphoglycerate mutase (2,3-diphosphoglycerate-dependent) (EC 5.4.2.11); phosphoglycerate mutase (2,3-diphosphoglycerate-independent) (EC 5.4.2.12). Genes: gpmA (BJ960_002609, A0A852REK7)
  (2R)-2-phosphoglycerate = (2R)-3-phosphoglycerate [RHEA:15901]
Step 4 of 5: phosphopyruvate hydratase (EC 4.2.1.11). Genes: eno (BJ960_002234, A0A852R1F9)
  (2R)-2-phosphoglycerate = phosphoenolpyruvate + H2O [RHEA:10164]
Step 5 of 5: pyruvate kinase (EC 2.7.1.40). Genes: BJ960_001389 (A0A852RB55)
  pyruvate + ATP = phosphoenolpyruvate + ADP + H(+) [RHEA:18157]
